Organism: Solanum tuberosum
Source: MapMan bin assignment (PLAZA 5.0)

Fatty acid biosynthesis (161):
PGSC0003DMG400016276, LOC102579411, PGSC0003DMG400012742, LOC102588615, PGSC0003DMG400023848, LOC102605602, PGSC0003DMG400035878, LOC102580407, LOC102585247, LOC102579671, LOC102590104, PGSC0003DMG400023846, LOC102581538, LOC102592754, PGSC0003DMG400020593, PGSC0003DMG402021462, LOC102602451, LOC102606109, LOC102590505, LOC102581306, LOC102601242, LOC102593970, PGSC0003DMG400027212, LOC107061245, PGSC0003DMG400040632,
LOC102595208, LOC102598765, PGSC0003DMG400017170, LOC102584033, PGSC0003DMG400010044, LOC102591777, LOC102589456, LOC102580953, LOC102593496, LOC102601797, LOC102594691, LOC102598267, PGSC0003DMG400034344, LOC102601265, LOC102583082, LOC102588815, LOC102599296, PGSC0003DMG400028651, LOC102588828, LOC102582961, LOC102600830, LOC102580961, PGSC0003DMG400001228, LOC102597941, LOC102596383,
PGSC0003DMG402029257, LOC102579008, PGSC0003DMG400036004, LOC102578766, LOC102594153, LOC102603796, LOC102605483, LOC102579422, LOC102587664, LOC102597622, LOC102606380, LOC102580061, LOC102585937, LOC102579720, LOC102594935, LOC102577562, LOC102594358, LOC102587604, PGSC0003DMG400016315, LOC102605843, LOC102606445, CER6, PGSC0003DMG402008870, LOC102589524, PGSC0003DMG400030774,
PGSC0003DMG400010597, LOC102598187, LOC102592845, LOC102600240, LOC102589339, LOC102585835, LOC102593022, LOC102588137, LOC102586585, LOC102593930, LOC102596973, LOC102585745, PGSC0003DMG400007373, LOC102578500, LOC102591472, LOC102601699, LOC102590621, PGSC0003DMG400029179, PGSC0003DMG400041652, PGSC0003DMG400008472, PGSC0003DMG401029354, LOC102592490, LOC102583167, LOC102584328, LOC102586340,
LOC102602804, LOC102604284, LOC102593041, LOC102581806, LOC102606072, PGSC0003DMG400026308, PGSC0003DMG400000978, PGSC0003DMG400005223, LOC102595316, LOC102596949, LOC102602484, LOC102585413, LOC102588531, PGSC0003DMG400023832, LOC102593159, LOC102580744, PGSC0003DMG401030775, LOC102580952, PGSC0003DMG400023810, PGSC0003DMG402030775, PGSC0003DMG400002420, LOC102598049, LOC102597107, LOC102602398, LOC102579239,
PGSC0003DMG400004435, LOC102584924, LOC102588308, LOC102585513, PGSC0003DMG402023844, LOC102595393, PGSC0003DMG401023844, LOC102598093, LOC102584501, PGSC0003DMG400016135, LOC102580517, LOC102598635, PGSC0003DMG400014568, LOC102584948, LOC102580634, PGSC0003DMG400015249, LOC102603300, LOC102604533, LOC102593322, LOC102581384, LOC102580333, LOC102581846, LOC102585547, LOC102594141, PGSC0003DMG401021462,
LOC102597674, LOC102587925, LOC102599603, LOC102600447, LOC102605420, LOC102604947, LOC107061579, LOC102593540, LOC102579196, LOC102593052, LOC102586188

Glycerolipid biosynthesis (88):
- LOC102578675
- LOC102579026 (glycerol-3-phosphate dehydrogenase [NAD(+)] 2, chloroplastic)
- LOC102579180 (serine decarboxylase-like)
- LOC102579191 (N-acylphosphatidylethanolamine synthase)
- LOC102579477 (CDP-diacylglycerol--glycerol-3-phosphate 3-phosphatidyltransferase 2-like)
- LOC102579678 (uncharacterized LOC102579678)
- LOC102580527 (putative dual specificity protein phosphatase DSP8)
- LOC102581130
- LOC102581560 (putative dual specificity protein phosphatase DSP8)
- LOC102582278 (diacylglycerol O-acyltransferase 2)
- LOC102582451 (probable choline kinase 1)
- LOC102584519 (1-acyl-sn-glycerol-3-phosphate acyltransferase 2-like)
- LOC102584868 (inorganic pyrophosphatase 1-like)
- LOC102585181 (inorganic pyrophosphatase 1-like)
- LOC102585517 (phosphatidylcholine:diacylglycerol cholinephosphotransferase 1-like)
- LOC102586748 (lysophospholipid acyltransferase 1-like)
- LOC102586946 (putative phospholipid:diacylglycerol acyltransferase 2)
- LOC102587238 (glycerol-3-phosphate acyltransferase 3)
- LOC102587578 (phosphoethanolamine N-methyltransferase-like)
- LOC102588112 (1-acyl-sn-glycerol-3-phosphate acyltransferase 1, chloroplastic)
- LOC102588361 (glycerol-3-phosphate acyltransferase 1)
- LOC102588829 (glycerol-3-phosphate 2-O-acyltransferase 6-like)
- LOC102589563 (phosphatidate cytidylyltransferase 1-like)
- LOC102589941
- LOC102590819 (ethanolamine-phosphate cytidylyltransferase-like)
- LOC102590836
- LOC102590874 (lysophospholipid acyltransferase LPEAT1)
- LOC102591197
- LOC102592199
- LOC102592250 (diacylglycerol O-acyltransferase 1-like)
- LOC102592846 (putative dual specificity protein phosphatase DSP8)
- LOC102593283 (probable glycerol-3-phosphate dehydrogenase [NAD(+)] 1, cytosolic)
- LOC102594626 (ethanolamine-phosphate cytidylyltransferase-like)
- LOC102595000 (uncharacterized LOC102595000)
- LOC102595194 (probable glycerol-3-phosphate dehydrogenase [NAD(+)] 1, cytosolic)
- LOC102596511 (CDP-diacylglycerol--serine O-phosphatidyltransferase 1-like)
- LOC102596533 (phosphomethylethanolamine N-methyltransferase-like)
- LOC102596770 (uncharacterized LOC102596770)
- LOC102596784 (cardiolipin synthase (CMP-forming), mitochondrial)
- LOC102597155 (phosphoethanolamine N-methyltransferase-like)
- LOC102597924 (phospholipid:diacylglycerol acyltransferase 1-like)
- LOC102597999 (glycerol-3-phosphate 2-O-acyltransferase 6-like)
- LOC102598078 (E3 ubiquitin-protein ligase SDIR1)
- LOC102598279 (uncharacterized LOC102598279)
- LOC102598322 (glycerol-3-phosphate 2-O-acyltransferase 6-like)
- LOC102598468 (diacylglycerol kinase 1-like)
- LOC102598882 (glycerol-3-phosphate 2-O-acyltransferase 4)
- LOC102600229 (glycerol-3-phosphate 2-O-acyltransferase 6-like)
- LOC102600930 (uncharacterized protein At4g33100)
- LOC102602130 (phosphatidylcholine:diacylglycerol cholinephosphotransferase 1-like)
- LOC102603222 (putative dual specificity protein phosphatase DSP8)
- LOC102603370 (diacylglycerol kinase 2)
- LOC102603688 (glycerol-3-phosphate 2-O-acyltransferase 6)
- LOC102605049 (choline-phosphate cytidylyltransferase 1-like)
- LOC102605097 (probable choline kinase 2)
- LOC102606040 (phospholipid:diacylglycerol acyltransferase 1-like)
- LOC102606186 (protein slowmo homolog)
- LOC102606352 (lysophospholipid acyltransferase 1-like)
- LOC107057651 (protein slowmo homolog 1-like)
- PGSC0003DMG400001015
- PGSC0003DMG400001404
- PGSC0003DMG400004256
- PGSC0003DMG400006111
- PGSC0003DMG400006342
- PGSC0003DMG400007127
- PGSC0003DMG400007293
- PGSC0003DMG400007515
- PGSC0003DMG400009741
- PGSC0003DMG400015138
- PGSC0003DMG400015511
- PGSC0003DMG400018636
- PGSC0003DMG400019023
- PGSC0003DMG400022205
- PGSC0003DMG400026014
- PGSC0003DMG400028490
- PGSC0003DMG400031435
- PGSC0003DMG400032788
- PGSC0003DMG400032789
- PGSC0003DMG400040955
- PGSC0003DMG400042168
- PGSC0003DMG400042537
- PGSC0003DMG401018380
- PGSC0003DMG401025167
- PGSC0003DMG402009603
- PGSC0003DMG402011882
- PGSC0003DMG402016888
- PGSC0003DMG402018380
- PGSC0003DMG403022702

Galactolipid and sulfolipid biosynthesis (16):
- LOC102578378 (digalactosyldiacylglycerol synthase 2, chloroplastic-like)
- LOC102578535 (digalactosyldiacylglycerol synthase 1, chloroplastic-like)
- LOC102578822 (monogalactosyldiacylglycerol synthase 2, chloroplastic)
- LOC102580118 (digalactosyldiacylglycerol synthase 2, chloroplastic)
- LOC102582787 (sulfoquinovosyl transferase SQD2-like)
- LOC102585986 (digalactosyldiacylglycerol synthase 1, chloroplastic-like)
- LOC102594429 (phosphatidate phosphatase PAH1-like)
- LOC102597858 (UDP-sulfoquinovose synthase, chloroplastic)
- LOC102600922 (monogalactosyldiacylglycerol synthase 2, chloroplastic-like)
- LOC102602094 (phosphatidate phosphatase PAH1-like)
- LOC102604925 (sulfoquinovosyl transferase SQD2-like)
- PGSC0003DMG400001738
- PGSC0003DMG400015971
- PGSC0003DMG400024189
- PGSC0003DMG401008019
- PGSC0003DMG402008019

Sphingolipid biosynthesis (40):
LOC102580157 LOC102581622 LOC102583143 LOC102583804 LOC102583895 LOC102584267 LOC102585335 LOC102586322 LOC102588736 LOC102590476 LOC102591244 LOC102591979 LOC102592126 LOC102594988 LOC102595241 LOC102595624 LOC102596480 LOC102596705 LOC102597070 LOC102597726 LOC102598384 LOC102598435 LOC102598572 LOC102599871 LOC102601993
LOC102602428 LOC102603487 LOC102604704 LOC102605099 LOC102605411 LOC102606075 PGSC0003DMG400003383 PGSC0003DMG400017785 PGSC0003DMG400018931 PGSC0003DMG400019404 PGSC0003DMG400025550 PGSC0003DMG400030527 PGSC0003DMG401011813 PGSC0003DMG402004220 PGSC0003DMG402025549

Phytosterol biosynthesis (34):
LOC102581211, LOC102581721, LOC102584296, LOC102587419, LOC102588250, LOC102589166, LOC102589505, LOC102589817, LOC102591367, LOC102595277, LOC102596628, LOC102596911, LOC102598251, LOC102599846, LOC102601151, LOC102602151, LOC102602168, LOC102603067, LOC102604696, LOC102605717, LOC102606141, LOC107057688, LOC107062272, PGSC0003DMG400005931, PGSC0003DMG400013276,
PGSC0003DMG400013277, PGSC0003DMG400013347, PGSC0003DMG400022199, PGSC0003DMG400027684, PGSC0003DMG400033099, PGSC0003DMG400043233, PGSC0003DMG401013278, PGSC0003DMG401024284, PGSC0003DMG402026400

A biosynthesis (6):
- LOC102585460 (probable lipid-A-disaccharide synthase, mitochondrial)
- LOC102593521 (probable 3-deoxy-D-manno-octulosonic acid transferase, mitochondrial)
- PGSC0003DMG400005049
- LOC102586771 (probable UDP-3-O-[3-hydroxymyristoyl] N-acetylglucosamine deacetylase 2)
- LOC102586838 (probable acyl-[acyl-carrier-protein]--UDP-N-acetylglucosamine O-acyltransferase, mitochondrial)
- PGSC0003DMG400022313

Degradation (134):
LOC102578380, LOC102578706, LOC102578713, LOC102578722, LOC102579351, LOC102579434, LOC102579860, LOC102580356, LOC102580753, LOC102581165, LOC102581426, LOC102581485, LOC102581870, LOC102581970, LOC102582532, LOC102582721, LOC102583349, LOC102583448, LOC102583491, LOC102583741, LOC102583777, LOC102583803, LOC102584095, LOC102584122, LOC102584442,
LOC102584477, LOC102585405, LOC102585794, LOC102586126, LOC102586271, LOC102586354, LOC102586729, LOC102587144, LOC102587698, LOC102587900, LOC102588033, LOC102588328, LOC102588687, LOC102589148, LOC102589351, LOC102589458, LOC102589894, LOC102590117, LOC102590193, LOC102590275, LOC102590629, LOC102590865, LOC102590929, LOC102591281, LOC102591907,
LOC102592158, LOC102592258, LOC102592513, LOC102592584, LOC102593283, LOC102593499, LOC102593733, LOC102593947, LOC102594559, LOC102594952, LOC102595135, LOC102595194, LOC102595203, LOC102595659, LOC102595992, LOC102596014, LOC102596320, LOC102596573, LOC102597138, LOC102597699, LOC102597936, LOC102598019, LOC102598099, LOC102598344, LOC102598393,
LOC102598689, LOC102598955, LOC102599373, LOC102599748, LOC102600156, LOC102600648, LOC102600860, LOC102600993, LOC102601417, LOC102602536, LOC102602735, LOC102603348, LOC102603498, LOC102603540, LOC102603740, LOC102603850, LOC102604485, LOC102604741, LOC102605002, LOC102605828, LOC102606157, LOC107058387, PGSC0003DMG400000765, PGSC0003DMG400002079, PGSC0003DMG400002592,
PGSC0003DMG400004018, PGSC0003DMG400004383, PGSC0003DMG400005498, PGSC0003DMG400007750, PGSC0003DMG400008749, PGSC0003DMG400008750, PGSC0003DMG400009887, PGSC0003DMG400010250, PGSC0003DMG400010728, PGSC0003DMG400011314, PGSC0003DMG400013074, PGSC0003DMG400013078, PGSC0003DMG400013079, PGSC0003DMG400014104, PGSC0003DMG400017091, PGSC0003DMG400019810, PGSC0003DMG400021853, PGSC0003DMG400022910, PGSC0003DMG400022960, PGSC0003DMG400024453, PGSC0003DMG400025997, PGSC0003DMG400026637, PGSC0003DMG400029247, PGSC0003DMG400029664, PGSC0003DMG400032529,
PGSC0003DMG400035768, PGSC0003DMG400042356, PGSC0003DMG401024183, PGSC0003DMG401031505, PGSC0003DMG402017090, PGSC0003DMG402018785, PGSC0003DMG402022215, PGSC0003DMG402024877, PGSC0003DMG402031759

Trafficking (31):
- LOC102584048 (ABC transporter A family member 2)
- PGSC0003DMG400020875
- LOC102605454 (protein FATTY ACID EXPORT 1, chloroplastic)
- LOC102589297 (protein TRIGALACTOSYLDIACYLGLYCEROL 2, chloroplastic)
- LOC102593677 (putative phospholipid-transporting ATPase 9)
- LOC102601398 (ALA-interacting subunit 5-like)
- LOC102587988 (synaptotagmin-1-like)
- LOC102591178 (protein FATTY ACID EXPORT 3, chloroplastic)
- LOC102590318 (protein FATTY ACID EXPORT 1, chloroplastic-like)
- LOC102596335 (long chain acyl-CoA synthetase 9, chloroplastic)
- LOC102597063 (protein TRIGALACTOSYLDIACYLGLYCEROL 1, chloroplastic)
- LOC102591810 (protein FATTY ACID EXPORT 5-like)
- LOC102582700 (probable phospholipid-transporting ATPase 4)
- LOC102602118 (altered inheritance rate of mitochondria protein 25)
- LOC102603429 (long chain acyl-CoA synthetase 8)
- LOC102589917 (phospholipid-transporting ATPase 6)
- LOC102597682 (synaptotagmin-1-like)
- LOC102605822 (keratin-associated protein 6-2)
- LOC102596534 (probable phospholipid-transporting ATPase 4)
- LOC102598854 (probable phospholipid-transporting ATPase 5)
- PGSC0003DMG401011006
- LOC102600478 (phospholipid-transporting ATPase 1)
- PGSC0003DMG400023414
- LOC102588270 (ABC transporter A family member 2-like)
- LOC102591136 (phospholipid-transporting ATPase 2)
- LOC102585699 (putative phospholipid-transporting ATPase 9)
- LOC102594464 (long chain acyl-CoA synthetase 8-like)
- PGSC0003DMG400022222
- LOC102592374 (probable phospholipid-transporting ATPase 8)
- LOC102593497 (synaptotagmin-3-like)
- PGSC0003DMG400031222

Droplet-associated activities (32):
LOC102598369, LOC102581804, LOC102591020, LOC102596856, LOC102591271, LOC102597114, PGSC0003DMG401009727, LOC102605278, LOC107061953, LOC102602267, LOC102582984, LOC102588345, PGSC0003DMG400028447, PGSC0003DMG400027817, PGSC0003DMG400045908, LOC102582863, PGSC0003DMG400005620, LOC102597902, LOC102594926, LOC102578250, PGSC0003DMG400026485, LOC102584831, PGSC0003DMG400042259, LOC102602596, PGSC0003DMG402010803,
LOC102604271, PGSC0003DMG400024152, PGSC0003DMG400026764, LOC102597495, LOC102602310, PGSC0003DMG402029471, LOC102581316

MapMan bin: Lipid metabolism
Identifier: 5
Child terms with annotated genes: Lipid metabolism > fatty acid biosynthesis (161); Lipid metabolism > glycerolipid biosynthesis (88); Lipid metabolism > galactolipid and sulfolipid biosynthesis (16); Lipid metabolism > sphingolipid biosynthesis (40); Lipid metabolism > phytosterol biosynthesis (34); Lipid metabolism > lipid A biosynthesis (6); Lipid metabolism > lipid degradation (134); Lipid metabolism > lipid trafficking (31); Lipid metabolism > lipid droplet-associated activities (32)
